A KEGG organism pathway
Organism: Opitutus terrae (Prokaryotes > Bacteria > Verrucomicrobiota > Opitutus)
Genes are placed on KEGG's reference pathway by orthology. The organism may not use every step.

[Genes]
  Oter_2706: Phosphopyruvate hydratase [K01689; EC 4.2.1.11]
  Oter_2415: Polyribonucleotide nucleotidyltransferase [K00962; EC 2.7.7.8]
  Oter_0943: DEAD/DEAH box helicase domain protein [K11927; EC 5.6.2.7]
  Oter_1588: DEAD/DEAH box helicase domain protein [K11927; EC 5.6.2.7]
  Oter_2663: VacB and RNase II family 3'-5' exoribonuclease [K12573; EC 3.1.13.1]
  Oter_3706: DEAD/DEAH box helicase domain protein [K05592; EC 5.6.2.7]
  Oter_3687: ATP-dependent DNA helicase RecQ [K03654; EC 5.6.2.4]
  Oter_2830: H+transporting two-sector ATPase alpha/beta subunit central region [K03628]
  Oter_3082: transcription termination factor Rho [K03628]
  Oter_0283: RNA binding metal dependent phosphohydrolase [K18682; EC 3.1.-.-]
  Oter_2052: chaperone protein DnaK [K04043]
  Oter_2054: chaperonin GroEL [K04077; EC 5.6.1.7]
  Oter_1230: chaperonin GroEL [K04077; EC 5.6.1.7]
  Oter_3092: Polyphosphate kinase [K00937; EC 2.7.4.1]

The pathway described above: RNA degradation - Opitutus terrae
KEGG pathway ote03018
Class: Genetic Information Processing > Folding, sorting and degradation
